CDP-diacylglycerol biosynthesis in Novibacillus thermophilus

Class: Phospholipid metabolism. Proteins placed by automatic annotation (unreviewed entries).

Sub-pathway: CDP-diacylglycerol from sn-glycerol 3-phosphate
Step 3 of 3: phosphatidate cytidylyltransferase (EC 2.7.7.41). Genes: B0W44_15000 (A0A1U9K9W2)
  a 1,2-diacyl-sn-glycero-3-phosphate + CTP + H(+) = a CDP-1,2-diacyl-sn-glycerol + diphosphate [RHEA:16229]
